Polypeptide chain elongation in Thiohalobacter thiocyanaticus

Class: Protein biosynthesis. Proteins placed by automatic annotation (unreviewed entries).

Other members. Genes: efp (FOKN1_1219, A0A1Z4VQL0), efp (D6C00_03410, A0A426QH90)
